Organism: Aurantimonas endophytica. Proteins placed by automatic annotation (unreviewed entries).

Member: glucose-1-phosphate adenylyltransferase (EC 2.7.7.27). Genes: glgC (GGR03_001961, A0A7W6HCY3)
  alpha-D-glucose 1-phosphate + ATP + H(+) = ADP-alpha-D-glucose + diphosphate [RHEA:12120]
Member: starch synthase (EC 2.4.1.21). Genes: glgA (GGR03_001960, A0A7W6MPG3)
  [(1->4)-alpha-D-glucosyl](n) + ADP-alpha-D-glucose = [(1->4)-alpha-D-glucosyl](n+1) + ADP + H(+) [RHEA:18189]
Other members. Genes: glgB (GGR03_002370, A0A7W6MPV4)

Pathway: glycogen biosynthesis (glycan biosynthesis) in Aurantimonas endophytica.
